Pathway: Endocytosis - Anolis carolinensis (green anole)
KEGG pathway acs04144
Organism: Anolis carolinensis (green anole) (Eukaryotes > Animals > Reptiles > Squamata)
Genes are placed on KEGG's reference pathway by orthology. The organism may not use every step.
Class: Cellular Processes > Transport and catabolism

## Interactions and regulation (reference wiring, genes placed by orthology)
Key: -> activation, -| inhibition, => induced expression, =| repressed expression, --- binding, -+- dissociation, ..> indirect effect, -/- lost interaction, ... state change.
tgfbr1/tgfbr2/100556560 [TGFBR2] phosphorylates smad2
the complex of sh3kbp1 + sh3gl2 group (sh3gl2, sh3gl3, sh3gl1, sh3glb1, sh3glb2, 100563311 [SH3GL], 103282758 [SH3GL]) + cbl/cblb/cblc --- egfr group (egfr, pdgfra, fgfr2, fgfr4, igf1r)
the complex of epn1/epn2/epn3 + eps15/eps15l1/103282502 [EPS15] --- egfr group
the complex of clta group (clta, cltb, cltcl1, cltc) + ap2a1 group (ap2a1, ap2a2, ap2m1, ap2s1) --- ehd2/100567369 [EHD2]
cbl group (cbl, cblb, cblc, nedd4, nedd4l, mdm2, traf6, rnf41, itch, smurf2, smurf1, wwp1, 103282707 [NEDD4]) ubiquitinates egfr group
the complex of ldlrap1/100558834 [LDLRAP1] + dab2 --- ldlr
grk7 group (grk7, grk1, grk2, grk3, grk6, grk5, 100554970 [GRK4_5_6]) phosphorylates ccr5 group (ccr5, cxcr1, cxcr4, 100557385 [CCR5], 100554601 [CXCR2])
rhoa/100552508 [RHOA] --- il2ra/il2rb/il2rg
src phosphorylates cav1 group (cav1, cav2, 100562999 [CAV2], 100552705 [CAV3])
ehd3/100553153 [EHD3]/103282532 [EHD3] --- rbsn
rbsn --- rab4a; ehd1
rab4a --- rufy2/rufy1
ehd1 --- rab11fip1/rab11fip2/107982343 [RAB11FIP1_2_5]
rab11fip1/rab11fip2/107982343 [RAB11FIP1_2_5] --- rab11a
vps45 --- rbsn
chmp5 --- vps4a/vps4b
vps4a/vps4b --- vta1
chmp7 --- tm9sf1/chmp4b/chmp4c
tm9sf1/chmp4b/chmp4c --- pdcd6ip
chmp1a/chmp1b --- the complex of vps4a/vps4b + vta1; chmp2a/chmp2b
hgs --- stam/stam2
mvb12b/mvb12a --- pdcd6ip

## Genes
pip5k1a (100553211): phosphatidylinositol-4-phosphate 5-kinase type 1 alpha [K00889; EC 2.7.1.68]
pip5k1b (100564566): phosphatidylinositol-4-phosphate 5-kinase type 1 beta [K00889; EC 2.7.1.68]
pip5k1c (103282473): phosphatidylinositol 4-phosphate 5-kinase type-1 gamma-like [K00889; EC 2.7.1.68]
grk7 (100557153): G protein-coupled receptor kinase 7 [K00909; EC 2.7.11.14]
grk1 (100562054): G protein-coupled receptor kinase 1 [K00909; EC 2.7.11.14]
grk2 (100555775): G protein-coupled receptor kinase 2 [K00910; EC 2.7.11.15]
grk3 (103282961): beta-adrenergic receptor kinase 2 [K00910; EC 2.7.11.15]
pld1 (100566734): phospholipase D1 [K01115; EC 3.1.4.4]
dnm1 (100556614): dynamin 1 [K01528; EC 3.6.5.5]
hras (100565678): HRas proto-oncogene, GTPase [K02833]
traf6 (100561211): TNF receptor associated factor 6 [K03175; EC 2.3.2.27]
hspa1a (100554002): heat shock 70 kDa protein II [K03283]
100554196: heat shock-related 70 kDa protein 2-like [K03283]
100554364: heat shock cognate 71 kDa protein [K03283]
hspa8 (100564397): heat shock protein family A (Hsp70) member 8 [K03283]
ccr5 (100557191): chemokine (C-C motif) receptor 5 [K04180]
100557385: C-C chemokine receptor type 5-like [K04180]
cxcr4 (100567304): C-X-C motif chemokine receptor 4 [K04189]
pard3 (100561891): partitioning defective protein 3 [K04237]
egfr (100562231): epidermal growth factor receptor [K04361; EC 2.7.10.1]
pdgfra (100565834): platelet derived growth factor receptor alpha [K04363; EC 2.7.10.1]
tgfbr2 (100552899): transforming growth factor beta receptor 2 [K04388; EC 2.7.11.30]
100556560: TGF-beta receptor type-2 [K04388; EC 2.7.11.30]
cdc42 (103282300): cell division control protein 42 homolog [K04393]
cdc42 (107983928): cell division control protein 42 homolog [K04393]
smad2 (100554929): SMAD family member 2 [K04500]
100552508: transforming protein RhoA [K04513]
rhoa (100566989): ras homolog family member A [K04513]
clta (100558023): clathrin light chain A [K04644]
cltb (100554069): clathrin light chain B [K04645]
cltcl1 (100562301): clathrin heavy chain like 1 [K04646]
cltc (100567877): clathrin heavy chain [K04646]
tgfbr1 (100566944): transforming growth factor beta receptor 1 [K04674; EC 2.7.11.30]
smurf2 (100552537): SMAD specific E3 ubiquitin protein ligase 2 [K04678; EC 2.3.2.26]
smurf1 (100556808): SMAD specific E3 ubiquitin protein ligase 1 [K04678; EC 2.3.2.26]
zfyve16 (100554408): MAD, mothers against decapentaplegic interacting protein [K04679]
zfyve9 (100557754): MAD, mothers against decapentaplegic interacting protein [K04679]
stam (100553918): signal transducing adaptor molecule [K04705]
stam2 (100560924): signal transducing adaptor molecule 2 [K04705]
cbl (100568145): Cbl proto-oncogene [K04707; EC 2.3.2.27]
cxcr1 (100554402): C-X-C chemokine receptor type 2 [K05050]
100554601: C-X-C chemokine receptor type 2 [K05050]
il2ra (103278808): interleukin 2 receptor alpha [K05068]
il2rb (103278848): interleukin 2 receptor beta [K05069]
il2rg (103281066): interleukin 2 receptor gamma [K05070]
igf1r (100554064): insulin like growth factor 1 receptor [K05087; EC 2.7.10.1]
fgfr2 (100562611): fibroblast growth factor receptor 2 [K05093; EC 2.7.10.1]
fgfr4 (100554153): fibroblast growth factor receptor 4 [K05095; EC 2.7.10.1]
itch (100567001): itchy E3 ubiquitin protein ligase [K05632; EC 2.3.2.26]
wwp1 (100558141): WW domain containing E3 ubiquitin protein ligase 1 [K05633; EC 2.3.2.26]
src (100558035): SRC proto-oncogene, non-receptor tyrosine kinase [K05704; EC 2.7.10.2]
git1 (100563244): GIT ArfGAP 1 [K05737]
arpc5 (100555639): actin-related protein 2/3 complex subunit 5 [K05754]
arpc5l (100556158): actin-related protein 2/3 complex subunit 5-like protein [K05754]
arpc5 (100558749): actin related protein 2/3 complex subunit 5 [K05754]
arpc4 (103278013): actin related protein 2/3 complex subunit 4 [K05755]
arpc3 (100554560): actin related protein 2/3 complex subunit 3 [K05756]
arpc1b (100557001): actin related protein 2/3 complex subunit 1B [K05757]
arpc2 (100566658): actin related protein 2/3 complex subunit 2 [K05758]
prkci (100567847): protein kinase C iota [K06069; EC 2.7.11.13]
pard6a (100554965): partitioning defective protein 6 [K06093]
pard6b (100556597): partitioning defective protein 6 [K06093]
pard6g (100566675): partitioning defective protein 6 [K06093]
cav1 (100561047): caveolin 1 [K06278]
tfrc (100567559): transferrin receptor protein 1 [K06503]
igf2r (100560621): insulin like growth factor 2 receptor [K06564]
mdm2 (100556723): MDM2 proto-oncogene [K06643; EC 2.3.2.27]
100551708: major histocompatibility complex class I-related gene protein-like [K06751]
100552040: major histocompatibility complex class I-related gene protein-like [K06751]
100552169: major histocompatibility complex class I-related gene protein [K06751]
100552615: class I histocompatibility antigen, F10 alpha chain [K06751]
100554399: class I histocompatibility antigen, F10 alpha chain-like [K06751]
100554718: H-2 class I histocompatibility antigen, Q9 alpha chain [K06751]
100554781: class I histocompatibility antigen, F10 alpha chain [K06751]
100555175: major histocompatibility complex class I-related gene protein [K06751]
100559565: class I histocompatibility antigen, F10 alpha chain [K06751]
100559978: H-2 class I histocompatibility antigen, Q9 alpha chain [K06751]
100560414: major histocompatibility complex class I-related gene protein [K06751]
100564487: major histocompatibility complex class I-related gene protein-like [K06751]
100565211: major histocompatibility complex class I-related gene protein-like [K06751]
100565608: major histocompatibility complex class I-related gene protein-like [K06751]
100565740: class I histocompatibility antigen, F10 alpha chain-like [K06751]
100566979: major histocompatibility complex class I-related gene protein [K06751]
100568154: major histocompatibility complex class I-related gene protein-like [K06751]
103277534: RLA class I histocompatibility antigen, alpha chain 11/11-like [K06751]
103281720: major histocompatibility complex class I-related gene protein [K06751]
107982247: class I histocompatibility antigen, F10 alpha chain-like [K06751]
107982488: uncharacterized LOC107982488 [K06751]
rab35 (100553866): RAB35, member RAS oncogene family [K07876]
100559953: ras-related protein Rab-35 [K07876]
rab4a (100560028): RAB4A, member RAS oncogene family [K07879]
rab5a (100552994): RAB5A, member RAS oncogene family [K07887]
rab5b (100563281): RAB5B, member RAS oncogene family [K07888]
rab5c (100566945): RAB5C, member RAS oncogene family [K07889]
rab22a (100556062): RAB22A, member RAS oncogene family [K07891]
rab31 (100557776): RAB31, member RAS oncogene family [K07891]
100553105: ras-related protein Rab-7a [K07897; EC 3.6.5.2]
rab7a (100567057): RAB7A, member RAS oncogene family [K07897; EC 3.6.5.2]
rab8a (100562397): RAB3A, member RAS oncogene family [K07901]
rab10 (100557331): ras-related protein Rab-10 [K07903]
100563474: ras-related protein Rab-10 [K07903]
103282146: ras-related protein Rab-10 [K07903]
rab11a (100555564): RAB11A, member RAS oncogene family [K07904]
arf1 (100552859): ADP ribosylation factor 1 [K07937]
arf3 (100562735): ADP ribosylation factor 3 [K07938]
100565035: ADP-ribosylation factor 4 [K07939]
100565228: ADP-ribosylation factor 4 [K07939]
arf6 (100562975): ADP ribosylation factor 6 [K07941]
100554970: G protein-coupled receptor kinase 5 [K08291; EC 2.7.11.16]
grk6 (100564440): G protein-coupled receptor kinase 6 [K08291; EC 2.7.11.16]
grk5 (100568068): G protein-coupled receptor kinase 5 [K08291; EC 2.7.11.16]
dnajc6 (100559130): DnaJ heat shock protein family (Hsp40) member C6 [K09526]
100554186: F-actin-capping protein subunit alpha-2-like [K10364]
capza3 (100556192): capping actin protein of muscle Z-line alpha subunit 3 [K10364]
capza1 (100557167): capping actin protein of muscle Z-line alpha subunit 1 [K10364]
capza2 (100561830): capping actin protein of muscle Z-line alpha subunit 2 [K10364]
kif5c (100562377): kinesin family member 5C [K10396; EC 5.6.1.3]
kif5b (100563470): kinesin family member 5B [K10396; EC 5.6.1.3]
kif5a (100567274): kinesin family member 5A [K10396; EC 5.6.1.3]
nedd4 (100560808): neural precursor cell expressed, developmentally down-regulated 4, E3 ubiquitin protein ligase [K10591; EC 2.3.2.26]
103282707: E3 ubiquitin-protein ligase NEDD4 [K10591; EC 2.3.2.26]
sh3gl2 (100557870): SH3 domain containing GRB2 like 2, endophilin A1 [K11247]
sh3gl3 (100558386): endophilin-A3 [K11247]
sh3gl1 (100560215): endophilin-A2 [K11247]
100563311: endophilin-A1-like [K11247]
103282758: endophilin-A2 [K11247]
sh3glb1 (100554875): SH3 domain containing GRB2 like endophilin B1 [K11248]
ap2a1 (100559796): adaptor related protein complex 2 alpha 1 subunit [K11824]
ap2a2 (100563902): adaptor related protein complex 2 alpha 2 subunit [K11824]
ap2m1 (100560395): adaptor related protein complex 2 mu 1 subunit [K11826]
ap2s1 (100562386): adaptor related protein complex 2 sigma 1 subunit [K11827]
usp8 (100558633): ubiquitin specific peptidase 8 [K11839; EC 3.4.19.12]
stambp (100553341): STAM binding protein [K11866; EC 3.4.19.12]
rnf41 (100561421): ring finger protein 41 [K11981; EC 2.3.2.27]
hgs (100566601): hepatocyte growth factor-regulated tyrosine kinase substrate [K12182]
tsg101 (100563646): tumor susceptibility 101 [K12183]
vps28 (100564821): VPS28, ESCRT-I subunit [K12184]
vps37c (100553392): VPS37C, ESCRT-I subunit [K12185]
vps37b (100553779): VPS37B, ESCRT-I subunit [K12185]
vps37a (100554685): VPS37A, ESCRT-I subunit [K12185]
vps37d (103282155): VPS37D, ESCRT-I subunit [K12185]
mvb12b (100563890): multivesicular body subunit 12B [K12186]
mvb12a (100565974): multivesicular body subunit 12A [K12186]
snf8 (100563349): SNF8, ESCRT-II complex subunit [K12188]
vps25 (100561837): vacuolar protein sorting 25 homolog [K12189]
vps36 (100552569): vacuolar protein sorting 36 homolog [K12190]
chmp2a (100561583): charged multivesicular body protein 2A [K12191]
chmp2b (100552916): charged multivesicular body protein 2B [K12192]
100562825: charged multivesicular body protein 3 [K12193]
tm9sf1 (100561735): charged multivesicular body protein 4A [K12194]
chmp4b (100566298): charged multivesicular body protein 4B [K12194]
chmp6 (100565419): charged multivesicular body protein 6 [K12195]
vps4a (100559561): vacuolar protein sorting 4 homolog A [K12196]
vps4b (100559678): vacuolar protein sorting 4 homolog B [K12196]
chmp1a (100552883): charged multivesicular body protein 1A [K12197]
chmp1b (100561858): charged multivesicular body protein 1B [K12197]
chmp5 (100553062): charged multivesicular body protein 5 [K12198]
vta1 (100560304): vesicle trafficking 1 [K12199]
pdcd6ip (100560872): programmed cell death 6 interacting protein [K12200]
100567369: EH domain-containing protein 2-like [K12469]
ehd2 (100567560): EH domain-containing protein 2 [K12469]
sh3kbp1 (100551600): SH3 domain containing kinase binding protein 1 [K12470]
epn1 (100552478): epsin 1 [K12471]
epn2 (100552618): epsin 2 [K12471]
epn3 (100561424): epsin 3 [K12471]
eps15 (100557165): epidermal growth factor receptor pathway substrate 15 [K12472]
eps15l1 (100567563): epidermal growth factor receptor substrate 15-like 1 [K12472]
eps15l1 (103282397): epidermal growth factor receptor substrate 15-like 1 [K12472]
103282502: epidermal growth factor receptor substrate 15-like 1 [K12472]
ldlr (100554150): low density lipoprotein receptor [K12473]
ldlrap1 (100553147): low density lipoprotein receptor adaptor protein 1 [K12474]
100558834: low density lipoprotein receptor adapter protein 1 [K12474]
dab2 (100567842): DAB2, clathrin adaptor protein [K12475]
100553153: EH domain-containing protein 3 [K12476]
ehd3 (100566408): EH domain containing 3 [K12476]
103282532: EH domain-containing protein 3 [K12476]
ehd4 (100561802): EH domain containing 4 [K12477]
eea1 (100552393): early endosome antigen 1 [K12478]
vps45 (100553218): vacuolar protein sorting 45 homolog [K12479]
rabep1 (100562318): rabaptin, RAB GTPase binding effector protein 1 [K12480]
rbsn (100562738): rabenosyn, RAB effector [K12481]
rufy2 (100564799): RUN and FYVE domain containing 2 [K12482]
rufy1 (100565421): RUN and FYVE domain containing 1 [K12482]
ehd1 (100553285): EH domain-containing protein 1 [K12483]
rab11fip1 (100553202): RAB11 family interacting protein 1 [K12484]
rab11fip2 (100557902): RAB11 family interacting protein 2 [K12484]
107982343: rab11 family-interacting protein 2-like [K12484]
rab11fip3 (100558636): RAB11 family interacting protein 3 [K12485]
rab11fip4 (100568186): RAB11 family interacting protein 4 [K12485]
smap2 (100557972): small ArfGAP2 [K12486]
smap1 (100566143): small ArfGAP 1 [K12486]
asap3 (100553150): ArfGAP with SH3 domain, ankyrin repeat and PH domain 3 [K12488]
asap1 (100556772): ArfGAP with SH3 domain, ankyrin repeat and PH domain 1 [K12488]
100558474: arf-GAP with SH3 domain, ANK repeat and PH domain-containing protein 2 [K12488]
asap2 (100560107): ArfGAP with SH3 domain, ankyrin repeat and PH domain 2 [K12488]
acap3 (100568277): arf-GAP with coiled-coil, ANK repeat and PH domain-containing protein 3 [K12489]
arap3 (100561635): ArfGAP with RhoGAP domain, ankyrin repeat and PH domain 3 [K12490]
agap1 (100552442): ArfGAP with GTPase domain, ankyrin repeat and PH domain 1 [K12491]
arfgap1 (100555011): ADP ribosylation factor GTPase activating protein 1 [K12492]
arfgap3 (100553713): ADP ribosylation factor GTPase activating protein 3 [K12493]
arfgap2 (100554205): ADP ribosylation factor GTPase activating protein 2 [K12493]
100554791: ADP-ribosylation factor GTPase-activating protein 2 [K12493]
107982783: uncharacterized LOC107982783 [K12493]
psd3 (100556496): pleckstrin and Sec7 domain containing 3 [K12494]
psd (100566432): pleckstrin and Sec7 domain containing [K12494]
psd2 (100567456): pleckstrin and Sec7 domain containing 2 [K12494]
iqsec1 (100563327): IQ motif and Sec7 domain 1 [K12495]
iqsec2 (100566535): IQ motif and Sec7 domain 2 [K12495]
iqsec3 (100568243): IQ motif and Sec7 domain 3 [K12495]
bin1 (100557585): bridging integrator 1 [K12562]
amph (100559668): amphiphysin [K12562]
cav2 (100560849): caveolin 2 [K12958]
100562999: caveolin-2 [K12958]
100552705: caveolin-3-like [K12959]
nedd4l (100557964): neural precursor cell expressed, developmentally down-regulated 4-like, E3 ubiquitin protein ligase [K13305; EC 2.3.2.26]
100552042: riboflavin-binding protein-like [K13649]
100560252: riboflavin-binding protein [K13649]
rtbdn (103280000): retbindin [K13649]
chmp7 (100566906): charged multivesicular body protein 7 [K15053]
actr2 (100560302): ARP2 actin related protein 2 homolog [K17260]
agap2 (100559316): ArfGAP with GTPase domain, ankyrin repeat and PH domain 2 [K17848]
snx2 (100551613): sorting nexin 2 [K17917]
snx1 (100563434): sorting nexin 1 [K17917]
snx3 (100557933): sorting nexin 3 [K17918]
snx12 (100565735): sorting nexin 12 [K17918]
snx4 (100556753): sorting nexin 4 [K17919]
snx6 (100553296): sorting nexin 6 [K17920]
snx5 (100556706): sorting nexin 5 [K17920]
arap1 (100566330): ArfGAP with RhoGAP domain, ankyrin repeat and PH domain 1 [K18439]
arap2 (100567363): arf-GAP with Rho-GAP domain, ANK repeat and PH domain-containing protein 2 [K18440]
cyth2 (100561070): cytohesin 2 [K18441]
cyth4 (100561440): cytohesin 4 [K18441]
cyth3 (100563689): cytohesin 3 [K18441]
cyth1 (100563781): cytohesin 1 [K18441]
arfgef2 (100564717): ADP ribosylation factor guanine nucleotide exchange factor 2 [K18442]
arfgef1 (100566741): ADP ribosylation factor guanine nucleotide exchange factor 1 [K18442]
gbf1 (100567008): golgi brefeldin A resistant guanine nucleotide exchange factor 1 [K18443]
washc1 (100561960): WAS protein family homolog 1 [K18461]
washc2c (100564937): WASH complex subunit 2C [K18462]
washc3 (100565829): WASH complex subunit 3 [K18463]
washc5 (100557355): WASH complex subunit 5 [K18464]
washc4 (100552462): WASH complex subunit 4 [K18465]
vps26a (100563088): VPS26, retromer complex component A [K18466]
vps26b (100565656): VPS26, retromer complex component B [K18466]
100553862: vacuolar protein sorting-associated protein 29 [K18467]
vps29 (100565066): VPS29, retromer complex component [K18467]
vps35 (100559729): VPS35, retromer complex component [K18468]
actr3b (100554168): ARP3 actin related protein 3 homolog B [K18584]
actr3 (100559108): ARP3 actin related protein 3 homolog [K18584]
spart (100553966): spartin [K19366]
spg21 (100553201): maspardin [K19367]
zfyve27 (100566355): protrudin [K19368]
wipf1 (100558763): WAS/WASL interacting protein family member 1 [K19475]
wipf2 (100567663): WAS/WASL interacting protein family member 2 [K19475]
wipf3 (103279144): WAS/WASL interacting protein family member 3 [K19475]
ist1 (100559616): vacuolar protein sorting-associated protein IST1 [K19476]
sh3glb2 (103282565): endophilin-B2-like [K21269]
cblb (100561034): Cbl proto-oncogene B [K22517; EC 2.3.2.27]
cblc (100552102): E3 ubiquitin-protein ligase CBL-like [K22518; EC 2.3.2.27]
dnm2 (100562272): dynamin 2 [K23484; EC 3.6.5.5]
wasl (100551675): Wiskott-Aldrich syndrome like [K23612]
103277938: neural Wiskott-Aldrich syndrome protein [K23612]
chmp4c (100553838): charged multivesicular body protein 4C [K24782]
